Organism: Aegilops tauschii
Source: MapMan bin assignment (PLAZA 5.0)

Genes assigned to this bin (1):
- AET1Gv20803600

MapMan bin: RNA processing > RNA 3'-end processing > mRNA polyadenylation > Cleavage Stimulatory Factor (CstF) complex > component ESP1
Identifier: 16.3.1.3.4
Parent bin: RNA processing > RNA 3'-end processing > mRNA polyadenylation > Cleavage Stimulatory Factor (CstF) complex
